# Taurine and hypotaurine metabolism - Argentina anserina (silverweed cinquefoil)
KEGG pathway aans00430
Organism: Argentina anserina (silverweed cinquefoil) (Eukaryotes > Plants > Eudicots > Rose family)
Projected from a reference pathway through KEGG orthologs, so not all of it need apply to this organism.
Only part of this genome's gene assignments is listed here.
Class: Metabolism > Metabolism of other amino acids

Reactions:
* L-Cysteate => Taurine. L-Cysteate <=> Taurine + CO2 (R01682, EC 4.1.1.15). Catalysed by glutamate decarboxylase: 126790628.
* Taurine => 5-L-Glutamyl-taurine. (5-L-Glutamyl)-peptide + Taurine <=> Peptide + 5-L-Glutamyl-taurine (R01687, EC 2.3.2.2). Catalysed by gamma-glutamyltranspeptidase / glutathione hydrolase / leukotriene-C4 hydrolase: 126784484.
* 3-Sulfino-L-alanine => Hypotaurine. 3-Sulfino-L-alanine <=> Hypotaurine + CO2 (R02466, EC 4.1.1.15). Catalysed by glutamate decarboxylase: 126790628.
